Biosynthesis of enediyne antibiotics - Streptomyces finlayi
KEGG pathway sfiy01059
Organism: Streptomyces finlayi (Prokaryotes > Bacteria > Actinomycetota > Streptomyces)
Genes are placed on KEGG's reference pathway by orthology. The organism may not use every step.
Class: Metabolism > Metabolism of terpenoids and polyketides

Enediyne natural products are potent antitumor antibiotics produced by a variety of Actinomycetes. Enediyne has a unique structure consisting of three building blocks: aromatic, sugar and enediyne core. The enediyne core contains two acetylenic groups conjugated to a double bond in a 9- or 10-membered ring, and it is synthesized by an iterative type I polyketide synthase and other tailoring proteins. The 10-membered enediyne such as calicheamicin also contains an allylic trisulfide group, which acts as a trigger for diradical formation. This diagram shows the biosynthesis of C-1027, maduropeptin, neocarzinostatin, kedarcidin and calicheamicin. Some aromatic moieties are synthesized via iterative type I polyketide synthases, and others are derived from chorismate and aromatic amino acids such as tyrosine and azatyrosine. Finally, the aromatic and sugar building blocks are attached to the enediyne core by acyltransferases, condensation enzymes and glucosyltransferases.

Reactions:
  2-Hydroxy-5-methyl-1-naphthoate => 2,7-Dihydroxy-5-methyl-1-naphthoate. 2-Hydroxy-5-methyl-1-naphthoate + 2 Reduced ferredoxin + 2 H+ + Oxygen <=> 2,7-Dihydroxy-5-methyl-1-naphthoate + 2 Oxidized ferredoxin + H2O (R10796, EC 1.14.15.31). Catalysed by 2-hydroxy-5-methyl-1-naphthoate 7-hydroxylase: F0344_03275, F0344_07415, F0344_14925.
  (S)-beta-Tyrosyl-[pcp] => (S)-3-Chloro-beta-tyrosyl-[pcp]. (S)-beta-Tyrosyl-[pcp] + FADH2 + Cl- + Oxygen + H+ <=> (S)-3-Chloro-beta-tyrosyl-[pcp] + FAD + 2 H2O (R11368, EC 1.14.19.-). Catalysed by flavin reductase: F0344_34715.
  (S)-3-Chloro-beta-tyrosyl-[pcp] => (S)-3-Chloro-4,5-dihydroxy-beta-phenylalanyl-[pcp]. (S)-3-Chloro-beta-tyrosyl-[pcp] + FADH2 + Oxygen <=> (S)-3-Chloro-4,5-dihydroxy-beta-phenylalanyl-[pcp] + FAD + H2O (R10731, EC 1.14.14.15). Catalysed by two-component FAD-dependent monooxygenase: F0344_34985.
  (R)-2-Aza-beta-tyrosyl-[pcp] => (R)-2-Aza-3-chloro-beta-tyrosyl-[pcp]. (R)-2-Aza-beta-tyrosyl-[pcp] + FADH2 + Cl- + Oxygen + H+ <=> (R)-2-Aza-3-chloro-beta-tyrosyl-[pcp] + FAD + 2 H2O (R11393, EC 1.14.19.-). Catalysed by flavin reductase: F0344_34715.
  Malonyl-CoA => 3-Hydroxyhexadeca-4,6,8,10,12,14-hexaenoyl-[acp]. 8 Malonyl-CoA + 7 NADPH + 7 H+ + Acyl-carrier protein <=> 3-Hydroxyhexadeca-4,6,8,10,12,14-hexaenoyl-[acp] + 8 CoA + 8 CO2 + 6 H2O + 7 NADP+ (R11435). Catalysed by enediyne polyketide synthase: F0344_34710.
  3-Hydroxyhexadeca-4,6,8,10,12,14-hexaenoyl-[acp] => 1,3,5,7,9,11,13-Pentadecaheptaene. 3-Hydroxyhexadeca-4,6,8,10,12,14-hexaenoyl-[acp] <=> 1,3,5,7,9,11,13-Pentadecaheptaene + CO2 + Acyl-carrier protein (R11436). Catalysed by enediyne core biosynthesis thioesterase: F0344_34745.
  NDP-2-amino-4-oxo-2,6-dideoxy-D-galactose <=> NDP-2-amino-2,6-dideoxy-D-galactose (R11433). Catalysed by NDP-hexose 4-ketoreductase: F0344_11165.

Other genes on the map:
  F0344_34690: DUF1702 family protein [K21160]
  F0344_34695: DUF1702 family protein [K21161]
  F0344_34700: RNA-binding protein [K21162]
  F0344_34705: enediyne biosynthesis protein [K21163]
  F0344_34720: cytochrome P450 [K21164]
  F0344_34735: regulator [K21165]
  F0344_34740: FAD-dependent oxidoreductase [K21166]
  F0344_34750: TIGR03084 family protein [K21167]
  F0344_35055: peptide synthase [K21186]
  F0344_35010: alcohol dehydrogenase catalytic domain-containing protein [K21190]

Compounds on the reference map, across all species:
L-Tyrosine; Malonyl-CoA; Chorismate; D-Mannose 1-phosphate; 6-Methylsalicylate; C-1027 Chromophore; Aromatized C-1027 chromophore; dTDP-4-dimethylamino-4,6-dideoxy-5-C-methyl-D-allose; 3,4-Dihydro-7-methoxy-2-methylene-3-oxo-2H-1,4-benzoxazine-5-carbonyl-CoA; (S)-3-Chloro-4,5-dihydroxy-beta-phenylalanyl-[pcp]; 3,4-Dihydro-7-methoxy-2-methylene-3-oxo-2H-1,4-benzoxazine-5-carboxylic acid; Calicheamicin gamma(1)I; Neocarzinostatin chromophore; 2-Amino-2-deoxyisochorismate; 3-(1-Carboxyvinyloxy)anthranilate; (S)-3-Chloro-beta-tyrosyl-[pcp]; 2-Hydroxy-7-methoxy-5-methyl-1-naphthoate; 2-Hydroxy-7-methoxy-5-methyl-1-naphthoyl-CoA; 2-Hydroxy-5-methyl-1-naphthoate; 2,7-Dihydroxy-5-methyl-1-naphthoate; Maduropeptin chromophore; Kedarcidin chromophore; 3,4-Dihydro-2-methylene-3-oxo-2H-1,4-benzoxazine-5-carboxylate; 3,4-Dihydro-7-hydroxy-2-methylene-3-oxo-2H-1,4-benzoxazine-5-carboxylate; (S)-beta-Tyrosine; (S)-beta-Tyrosyl-[pcp]; 3-(4-Hydroxyphenyl)-3-oxopropanoyl-[pcp]; 6-Methylsalicylyl-CoA; 3,6-Dimethylsalicylyl-CoA; NDP-D-mannose; NDP-4-oxo-6-deoxy-D-mannose; NDP-2,6-dideoxy-D-glycero-hex-2-enos-4-ulose; NDP-2-amino-4-oxo-2,6-dideoxy-D-galactose; NDP-2-amino-2,6-dideoxy-D-galactose; NDP-2-methylamino-2,6-dideoxy-D-galactose; 3,6,8-Trihydroxy-2-naphthoate; 3,6,7,8-Tetrahydroxy-2-naphthoate; 3-Hydroxy-6,7,8-trimethoxy-2-naphthoate; 3-Hydroxy-7,8-dimethoxy-6-isopropoxy-2-naphthoate; 3-Hydroxy-7,8-dimethoxy-6-isopropoxy-2-naphthoyl-CoA; Azatyrosine; (R)-2-Aza-beta-tyrosine; (R)-2-Aza-beta-tyrosyl-[pcp]; (R)-2-Aza-3-chloro-beta-tyrosyl-[pcp]; Calicheamicinone; Calicheamicin T0; 4-Deoxy-4-thio-alpha-D-digitoxosyl-calicheamicin T0; Calicheamicin PsAg; Calicheamicin alpha1(I); Calicheamicin alpha3(I); Orsellinate-[acp]; 2-Methoxyorsellinate-[acp]; 5-Iodo-2-methoxyorsellinate-[acp]; 3-Hydroxy-5-iodo-2-methoxyorsellinate-[acp]; 5-Iodo-2,3-dimethoxyorsellinate-[acp]; dTDP-4-hydroxyamino-4,6-dideoxy-alpha-D-glucose; dTDP-4-deoxy-4-thio-alpha-D-digitoxose; dTDP-3-O-methyl-beta-L-rhamnose; dTDP-4-ethylamino-3-O-methyl-2,4-dideoxy-L-threo-pentopyranose; 3-Hydroxyhexadeca-4,6,8,10,12,14-hexaenoyl-[acp]; 1,3,5,7,9,11,13-Pentadecaheptaene; 3-(2-Chloro-3-hydroxy-4-methoxyphenyl)-3-hydroxypropanoyl-[pcp]; dTDP-madurosamine

Modules complete in this genome:
  9-membered enediyne core biosynthesis, malonyl-CoA => 3-hydroxyhexadeca-4,6,8,10,12,14-hexaenoyl-ACP => 9-membered enediyne core (M00824)

Related pathways:
  Phenylalanine, tyrosine and tryptophan biosynthesis; Polyketide sugar unit biosynthesis; Pyruvate metabolism
